Organism: candidate division MSBL1 archaeon SCGC-AAA259E17. Proteins placed by automatic annotation (unreviewed entries).

Member: 5-amino-6-(D-ribitylamino)uracil--L-tyrosine 4-hydroxyphenyl transferase (EC 2.5.1.147). Genes: cofH (AKJ64_05170, A0A133U9I7)
  5-amino-6-(D-ribitylamino)uracil + L-tyrosine + S-adenosyl-L-methionine = 5-amino-5-(4-hydroxybenzyl)-6-(D-ribitylimino)-5,6-dihydrouracil + 2-iminoacetate + 5'-deoxyadenosine + L-methionine + H(+) [RHEA:55200]
Other members. Genes: AKJ64_05165 (A0A133U9I2)

Pathway: coenzyme F0 biosynthesis (cofactor biosynthesis) in candidate division MSBL1 archaeon SCGC-AAA259E17.
